Lipoprotein biosynthesis (diacylglyceryl transfer) in Lacticaseibacillus nasuensis JCM 17158

Class: Protein modification. Proteins placed by automatic annotation (unreviewed entries).

Member: phosphatidylglycerol--prolipoprotein diacylglyceryl transferase (EC 2.5.1.145). Genes: lgt (FD02_GL001546, A0A0R1JML5)
  L-cysteinyl-[prolipoprotein] + a 1,2-diacyl-sn-glycero-3-phospho-(1'-sn-glycerol) = an S-1,2-diacyl-sn-glyceryl-L-cysteinyl-[prolipoprotein] + sn-glycerol 1-phosphate + H(+) [RHEA:56712]
